One subsystem of PanModel (Yeast-Species-GEMs, pan), a genome-scale metabolic model of Saccharomyces cerevisiae S288C: 98 reactions and 107 genes.

reaction | equation | compartment | EC | gene rule | PMID
acetyl-CoA synthetase | acetate + ATP + CoA => acetyl-CoA + AMP + diphosphate | mitochondrion | 6.2.1.1 | ACS1 | -
acetyl-CoA C-acetyltransferase | 2 acetyl-CoA <=> acetoacetyl-CoA + CoA | mitochondrion | 2.3.1.9 | ERG10 | -
citrate synthase | acetyl-CoA + H2O + oxaloacetate => citrate + CoA + H+ | mitochondrion | 2.3.3.1 | CIT1 or CIT3 | -
citrate to cis-aconitate(3-) | citrate <=> cis-aconitate + H2O | mitochondrion | 4.2.1.3 | ACO2 | -
cis-aconitate(3-) to isocitrate | cis-aconitate + H2O <=> isocitrate | mitochondrion | 4.2.1.3 | ACO2 | -
isocitrate dehydrogenase (NAD+) | isocitrate + NAD => 2-oxoglutarate + CO2 + NADH | mitochondrion | 1.1.1.41 | IDH1 and IDH2 | -
L-alanine transaminase | 2-oxoglutarate + L-alanine <=> L-glutamate + pyruvate | mitochondrion | 2.6.1.2 | ALT1 | -
aspartate transaminase | L-glutamate + oxaloacetate => 2-oxoglutarate + L-aspartate | mitochondrion | 2.6.1.1 | AAT1 | -
L-erythro-4-hydroxyglutamate:2-oxoglutarate aminotransferase | 2-oxoglutarate + erythro-4-hydroxy-L-glutamic acid => 4-hydroxy-2-oxoglutarate + L-glutamate | mitochondrion | 2.6.1.1 | AAT1 | -
oxoglutarate dehydrogenase (lipoamide) | 2-oxoglutarate + H+ + lipoamide => CO2 + S(8)-succinyldihydrolipoamide | mitochondrion | 1.2.4.2, 1.8.1.4, 2.3.1.61 | KGD2 and LPD1 and KGD1 | -
oxoglutarate dehydrogenase (dihydrolipoamide S-succinyltransferase) | CoA + S(8)-succinyldihydrolipoamide => dihydrolipoamide + succinyl-CoA | mitochondrion | 1.2.4.2, 1.8.1.4, 2.3.1.61 | KGD2 and LPD1 and KGD1 | -
glycine-cleavage complex (lipoamide) | dihydrolipoamide + NAD => H+ + lipoamide + NADH | mitochondrion | 1.2.4.2, 1.4.4.2, 1.8.1.4, 2.1.2.10, 2.3.1.61 | (GCV3 and GCV1 and LPD1 and GCV2) or (KGD2 and LPD1 and KGD1) | -
glycine-cleavage complex (lipoamide) | H+ + L-glycine + lipoamide => CO2 + S(8)-aminomethyldihydrolipoamide | mitochondrion | 1.4.4.2, 1.8.1.4, 2.1.2.10 | GCV3 and GCV1 and LPD1 and GCV2 | -
glycine-cleavage system (lipoamide) | S(8)-aminomethyldihydrolipoamide + THF => 5,10-methylenetetrahydrofolate + ammonium + dihydrolipoamide | mitochondrion | 1.4.4.2, 1.8.1.4, 2.1.2.10 | GCV3 and GCV1 and LPD1 and GCV2 | -
glycine hydroxymethyltransferase | L-serine + THF <=> 5,10-methylenetetrahydrofolate + H2O + L-glycine | mitochondrion | 2.1.2.1 | SHM1 | -
glycine cleavage system | L-glycine + NAD + THF => 5,10-methylenetetrahydrofolate + ammonium + CO2 + NADH | mitochondrion | 1.4.4.2, 1.8.1.4, 2.1.2.10 | GCV3 and GCV1 and LPD1 and GCV2 | -
glycine-cleavage complex (lipoylprotein) | H+ + L-glycine + lipoylprotein => CO2 + S(8)-aminomethyldihydrolipoylprotein | mitochondrion | 1.4.4.2, 1.8.1.4, 2.1.2.10 | GCV3 and GCV1 and LPD1 and GCV2 | -
glycine-cleavage complex (lipoylprotein) | S(8)-aminomethyldihydrolipoylprotein + THF => 5,10-methylenetetrahydrofolate + ammonium + dihydrolipoylprotein | mitochondrion | 1.4.4.2, 1.8.1.4, 2.1.2.10 | GCV3 and GCV1 and LPD1 and GCV2 | -
glycine-cleavage complex (lipoylprotein) | dihydrolipoylprotein + NAD => H+ + lipoylprotein + NADH | mitochondrion | 1.4.4.2, 1.8.1.4, 2.1.2.10 | GCV3 and GCV1 and LPD1 and GCV2 | -
succinate-CoA ligase (ADP-forming) | ADP + phosphate + succinyl-CoA => ATP + CoA + succinate | mitochondrion | 6.2.1.5 | LSC2 and LSC1 | -
succinate dehydrogenase (ubiquinone-6) | succinate + ubiquinone-6 <=> fumarate + ubiquinol-6 | mitochondrion | 1.3.5.1 | SDH4 and SDH1 and SDH3 and SDH2 | -
fumarase | fumarate + H2O <=> (S)-malate | mitochondrion | 4.2.1.2 | FUM1 | -
malate dehydrogenase | (S)-malate + NAD <=> H+ + NADH + oxaloacetate | mitochondrion | 1.1.1.37 | MDH1 | -
2-methylcitrate synthase | H2O + oxaloacetate + propionyl-CoA => 2-methylcitrate + CoA + H+ | mitochondrion | 2.3.3.1 | CIT3 | -
malic enzyme (NAD) | (S)-malate + NAD => CO2 + NADH + pyruvate | mitochondrion | 1.1.1.38 | MAE1 | -
pyruvate dehydrogenase | CoA + NAD + pyruvate => acetyl-CoA + CO2 + NADH | mitochondrion | 1.2.4.1, 1.8.1.4, 2.3.1.12 | PDB1 and PDA1 and LPD1 and PDX1 and LAT1 | -
malic enzyme (NADP) | (S)-malate + NADP(+) => CO2 + NADPH + pyruvate | mitochondrion | 1.1.1.38 | MAE1 | -
isocitrate dehydrogenase | isocitrate + NADP(+) => 2-oxoglutarate + CO2 + NADPH | mitochondrion | 1.1.1.42 | IDP1 | -
acetyl-CoA synthetase nuclear | acetate + ATP + CoA => acetyl-CoA + AMP + diphosphate | nucleus | 6.2.1.1 | ACS1 | -
aldehyde dehydrogenase (2-methylbutanol, NAD) | 2-methylbutanal + H+ + NADH => 2-methylbutanol + NAD | cytoplasm | 1.1.1.-, 1.1.1.1, 1.1.1.284 | ADH3 or SFA1 | -
aldehyde dehydrogenase (2-phenylethanol, NAD) | H+ + NADH + phenylacetaldehyde => 2-phenylethanol + NAD | cytoplasm | 1.1.1.-, 1.1.1.1, 1.1.1.284 | ADH3 or SFA1 | -
aldehyde dehydrogenase (isoamyl alcohol, NAD) | 3-methylbutanal + H+ + NADH => isoamylol + NAD | cytoplasm | 1.1.1.-, 1.1.1.1, 1.1.1.284 | ADH3 or SFA1 | -
aldehyde dehydrogenase (isobutyl alcohol, NAD) | H+ + isobutyraldehyde + NADH => isobutanol + NAD | cytoplasm | 1.1.1.-, 1.1.1.1, 1.1.1.284 | ADH3 or SFA1 | -
aldehyde dehydrogenase (tryptophol, NAD) | H+ + indol-3-ylacetaldehyde + NADH => NAD + tryptophol | cytoplasm | 1.1.1.-, 1.1.1.1, 1.1.1.284 | ADH3 or SFA1 | -
catalase | 2 hydrogen peroxide => 2 H2O + oxygen | peroxisome | 1.11.1.6 | CTA1 | -
citrate to cis-aconitate(3-), cytoplasmic | citrate <=> cis-aconitate + H2O | cytoplasm | 4.2.1.3 | ACO2 | -
cis-aconitate(3-) to isocitrate | cis-aconitate + H2O <=> isocitrate | cytoplasm | 4.2.1.3 | ACO2 | -
isocitrate dehydrogenase (NADP) | isocitrate + NADP(+) => 2-oxoglutarate + CO2 + NADPH | cytoplasm | 1.1.1.42 | IDP1 | -
aspartate transaminase | 2-oxoglutarate + L-aspartate <=> L-glutamate + oxaloacetate | cytoplasm | 2.6.1.1 | AAT2 or yHMPu5000034594_Starmera_quercuum@Seq_2191 or Xylona_heveae@Seq_4067 or AAT1 or yHMPu5000035261_Candida_ponderosae@Seq_4094 | -
phosphoserine transaminase | 3-phospho-hydroxypyruvate + L-glutamate => 2-oxoglutarate + 3-phospho-serine | cytoplasm | 2.6.1.52 | SER1 | -
L-erythro-4-hydroxyglutamate:2-oxoglutarate aminotransferase | 2-oxoglutarate + erythro-4-hydroxy-L-glutamic acid => 4-hydroxy-2-oxoglutarate + L-glutamate | cytoplasm | 2.6.1.1 | AAT2 | -
phosphoserine phosphatase (L-serine) | 3-phospho-serine + H2O => L-serine + phosphate | cytoplasm | 3.1.3.3 | SER2 | -
glycine hydroxymethyltransferase | L-serine + THF <=> 5,10-methylenetetrahydrofolate + H2O + L-glycine | cytoplasm | 2.1.2.1 | SHM1 | -
5,10-methylenetetrahydrofolate reductase (NADPH) | 5,10-methylenetetrahydrofolate + 2 H+ + NADPH => 5-methyltetrahydrofolate + NADP(+) | cytoplasm | 1.5.1.20 | MET13 or MET12 | -
glucose 6-phosphate dehydrogenase | D-glucose 6-phosphate + NADP(+) => 6-O-phosphono-D-glucono-1,5-lactone + H+ + NADPH | cytoplasm | 1.1.1.49 | ZWF1 | -
6-phosphogluconolactonase | 6-O-phosphono-D-glucono-1,5-lactone + H2O => 6-phospho-D-gluconate + H+ | cytoplasm | 3.1.1.31 | SOL4 | -
phosphogluconate dehydrogenase | 6-phospho-D-gluconate + NADP(+) => CO2 + D-ribulose 5-phosphate + NADPH | cytoplasm | 1.1.1.44 | GND2 or Metschnikowia_cerradonensis@Seq_557 or Metschnikowia_mauinuiana@Seq_1166 or Metschnikowia_santaceciliae@Seq_821 or Saitoella_complicata@Seq_1191 or yHMPu5000034631_Martiniozyma_abiesophila@Seq_8212 or yHMPu5000035274_Wickerhamomyces_alni@Seq_4229 or yHMPu5000035684_Kloeckera_hatyaiensis@Seq_2575 | -
ribose-5-phosphate isomerase | D-ribulose 5-phosphate <=> ribose-5-phosphate | cytoplasm | 5.3.1.6 | RKI1 | -
phosphoribosylpyrophosphate synthetase | ATP + ribose-5-phosphate => AMP + H+ + PRPP | cytoplasm | 2.7.6.1 | (PRS1 and PRS4) or (PRS1 and PRS3) or (PRS4 and PRS5) | -
transketolase 1 | D-xylulose 5-phosphate + ribose-5-phosphate <=> glyceraldehyde 3-phosphate + sedoheptulose 7-phosphate | cytoplasm | 2.2.1.1 | TKL2 | -
fructose-bisphosphate aldolase | D-fructose 1,6-bisphosphate <=> dihydroxyacetone phosphate + glyceraldehyde 3-phosphate | cytoplasm | 4.1.2.13 | FBA1 | -
D-fructose 1-phosphate D-glyceraldehyde-3-phosphate-lyase | D-fructose 1-phosphate <=> D-glyceraldehyde + dihydroxyacetone phosphate | cytoplasm | 4.1.2.13 | FBA1 | -
sedoheptulose 1,7-bisphosphate D-glyceraldehyde-3-phosphate-lyase | sedoheptulose 1,7-bisphosphate <=> D-erythrose 4-phosphate + dihydroxyacetone phosphate | cytoplasm | 4.1.2.13 | FBA1 | -
transaldolase | glyceraldehyde 3-phosphate + sedoheptulose 7-phosphate <=> D-erythrose 4-phosphate + D-fructose 6-phosphate | cytoplasm | 2.2.1.2 | TAL1 | -
transketolase 2 | D-erythrose 4-phosphate + D-xylulose 5-phosphate <=> D-fructose 6-phosphate + glyceraldehyde 3-phosphate | cytoplasm | 2.2.1.1 | TKL2 | -
glucose-6-phosphate isomerase | D-glucose 6-phosphate <=> D-fructose 6-phosphate | cytoplasm | 5.3.1.9 | PGI1 | -
phosphofructokinase | ATP + D-fructose 6-phosphate => ADP + D-fructose 1,6-bisphosphate + H+ | cytoplasm | 2.7.1.11 | PFK1 | -
fructose-bisphosphatase | D-fructose 1,6-bisphosphate + H2O => D-fructose 6-phosphate + phosphate | cytoplasm | 3.1.3.11 | FBP1 | -
glyceraldehyde-3-phosphate dehydrogenase | glyceraldehyde 3-phosphate + NAD + phosphate <=> 1,3-bisphospho-D-glycerate + H+ + NADH | cytoplasm | 1.2.1.12 | TDH2 | -
diphosphoglyceromutase | 1,3-bisphospho-D-glycerate <=> 2,3-bisphospho-D-glyceric acid + H+ | cytoplasm | 5.4.2.11 | GPM1 | -
phosphoglycerate kinase | 1,3-bisphospho-D-glycerate + ADP <=> 3-phosphonato-D-glycerate(3-) + ATP | cytoplasm | 2.7.2.3 | PGK1 | -
phosphoglycerate dehydrogenase | 3-phosphonato-D-glycerate(3-) + NAD => 3-phospho-hydroxypyruvate + H+ + NADH | cytoplasm | 1.1.1.399, 1.1.1.95 | SER33 or Coccidioides_immitis@Seq_418 or Metschnikowia_borealis@Seq_1508 or Metschnikowia_borealis@Seq_268 or Metschnikowia_hawaiiensis@Seq_5071 or Metschnikowia_hawaiiensis@Seq_593 or yHAB155_Kazachstania_spencerorum@Seq_2282 or yHMPu5000034625_Pichia_kudriavzevii@Seq_4487 or yHMPu5000034952_Citeromyces_siamensis@Seq_2485 or yHMPu5000035274_Wickerhamomyces_alni@Seq_5055 or yHMPu5000035695_Hanseniaspora_pseudoguilliermondii@Seq_2158 | -
phosphoglycerate mutase | 3-phosphonato-D-glycerate(3-) <=> 2-phospho-D-glyceric acid | cytoplasm | 5.4.2.11 | YOR283W or GPM1 | -
enolase | 2-phospho-D-glyceric acid <=> H2O + phosphoenolpyruvate | cytoplasm | 4.2.1.11 | ERR2 | -
pyruvate kinase | ADP + H+ + phosphoenolpyruvate => ATP + pyruvate | cytoplasm | 2.7.1.40 | PYK2 | -
pyruvate carboxylase | ATP + bicarbonate + pyruvate => ADP + H+ + oxaloacetate + phosphate | cytoplasm | 6.4.1.1 | PYC2 or Metschnikowia_borealis@Seq_2711 or Metschnikowia_matae@Seq_1396 or Metschnikowia_matae@Seq_404 or yHMPu5000034631_Martiniozyma_abiesophila@Seq_4191 or yHMPu5000034631_Martiniozyma_abiesophila@Seq_6258 or yHMPu5000034655_Botryozyma_nematodophila@Seq_5483 or yHMPu5000034673_Blastobotrys_nivea@Seq_6066 or yHMPu5000034950_Citeromyces_hawaiiensis@Seq_359 or yHMPu5000034952_Citeromyces_siamensis@Seq_2785 or yHMPu5000035261_Candida_ponderosae@Seq_5303 | -
malate dehydrogenase, cytoplasmic | (S)-malate + NAD <=> H+ + NADH + oxaloacetate | cytoplasm | 1.1.1.37 | MDH2 | -
phosphoenolpyruvate carboxykinase | ATP + oxaloacetate => ADP + CO2 + phosphoenolpyruvate | cytoplasm | 4.1.1.49 | PCK1 | -
triose-phosphate isomerase | dihydroxyacetone phosphate <=> glyceraldehyde 3-phosphate | cytoplasm | 5.3.1.1 | TPI1 | -
phosphofructokinase (s7p) | ATP + sedoheptulose 7-phosphate => ADP + H+ + sedoheptulose 1,7-bisphosphate | cytoplasm | 2.7.1.11 | PFK1 | -
sedoheptulose bisphosphatase | sedoheptulose 1,7-bisphosphate => phosphate + sedoheptulose 7-phosphate | cytoplasm | 3.1.3.37 | SHB17 | -
ribulose 5-phosphate 3-epimerase | D-ribulose 5-phosphate <=> D-xylulose 5-phosphate | cytoplasm | 5.1.3.1 | RPE1 | -
L-serine deaminase | L-serine => ammonium + pyruvate | cytoplasm | 4.3.1.17, 4.3.1.19 | CHA1 | -
isocitrate lyase | isocitrate => glyoxylate + succinate | cytoplasm | 4.1.3.1, 4.1.3.30 | ICL1 | -
alanine glyoxylate aminotransferase | glyoxylate + L-alanine => L-glycine + pyruvate | cytoplasm | 2.6.1.44 | AGX1 | -
malate synthase | acetyl-CoA + glyoxylate + H2O => (S)-malate + CoA + H+ | cytoplasm | 2.3.3.9 | MLS1 | -
fumarase, cytoplasmic | fumarate + H2O <=> (S)-malate | cytoplasm | 4.2.1.2 | FUM1 | -
cysteine synthase | hydrogen sulfide + O-acetyl-L-serine => acetate + H+ + L-cysteine | cytoplasm | 2.5.1.47, 2.5.1.49 | MET17 | -
acetyl-CoA synthetase | acetate + ATP + CoA => acetyl-CoA + AMP + diphosphate | cytoplasm | 6.2.1.1 | ACS1 | -
acetyl-CoA C-acetyltransferase | 2 acetyl-CoA <=> acetoacetyl-CoA + CoA | cytoplasm | 2.3.1.9 | ERG10 | -
dihydroxyacetone kinase | ATP + glycerone => ADP + dihydroxyacetone phosphate + H+ | cytoplasm | 2.7.1.28, 2.7.1.29 | DAK2 | -
hexokinase (D-fructose:ATP) | ATP + D-fructose => ADP + D-fructose 6-phosphate + H+ | cytoplasm | 2.7.1.1 | NGK1 or HXK2 | -
hexokinase (D-glucose:ATP) | ATP + D-glucose => ADP + D-glucose 6-phosphate + H+ | cytoplasm | 2.7.1.1, 2.7.1.2 | NGK1 or EMI2 or HXK2 | -
hexokinase (D-mannose:ATP) | ATP + D-mannose => ADP + D-mannose 6-phosphate + H+ | cytoplasm | 2.7.1.1 | NGK1 or HXK2 | -
isocitrate dehydrogenase (NADP+), peroxisomal | isocitrate + NADP(+) => 2-oxoglutarate + CO2 + NADPH | peroxisome | 1.1.1.42 | IDP1 | -
aspartate transaminase | 2-oxoglutarate + L-aspartate <=> L-glutamate + oxaloacetate | peroxisome | 2.6.1.1 | AAT2 | -
tyrosine transaminase | 3-(4-hydroxyphenyl)pyruvate + L-glutamate => 2-oxoglutarate + L-tyrosine | peroxisome | 2.6.1.1 | AAT2 | -
L-erythro-4-hydroxyglutamate:2-oxoglutarate aminotransferase | 2-oxoglutarate + erythro-4-hydroxy-L-glutamic acid => 4-hydroxy-2-oxoglutarate + L-glutamate | peroxisome | 2.6.1.1 | AAT2 | -
citrate synthase, peroxisomal | acetyl-CoA + H2O + oxaloacetate => citrate + CoA + H+ | peroxisome | 2.3.3.16 | CIT1 | -
malate dehydrogenase, peroxisomal | (S)-malate + NAD <=> H+ + NADH + oxaloacetate | peroxisome | 1.1.1.37 | MDH3 | -
itaconate-CoA ligase (ADP-forming) | ATP + CoA + itaconate <=> ADP + itaconyl-CoA + phosphate | mitochondrion | 6.2.1.5 | LSC2 and LSC1 | -
L-threonine deaminase | L-threonine => 2-oxobutanoate + ammonium | cytoplasm | 4.3.1.17, 4.3.1.19 | CHA1 | -
L-threonine deaminase | L-threonine => 2-oxobutanoate + ammonium | mitochondrion | 4.3.1.19 | ILV1 | -
malate synthase | acetyl-CoA + glyoxylate + H2O => (S)-malate + CoA + H+ | peroxisome | 2.3.3.9 | MLS1 | -
methylisocitrate lyase | (2S,3R)-3-hydroxybutane-1,2,3-tricarboxylic acid => pyruvate + succinate | mitochondrion | 4.1.3.30 | ICL2 | -
O-acetylhomoserine (thiol)-lyase | methanethiol + O-acetyl-L-homoserine => acetate + H+ + L-methionine | cytoplasm | 2.5.1.47, 2.5.1.49 | MET17 | -
O-acetylhomoserine (thiol)-lyase | hydrogen sulfide + O-acetyl-L-homoserine => acetate + H+ + L-homocysteine | cytoplasm | 2.5.1.47, 2.5.1.49 | MET17 | -
tetrahydrofolate aminomethyltransferase | 5,10-methenyl-THF + H2O => 5-formyltetrahydrofolic acid + H+ | mitochondrion | 1.4.4.2, 1.8.1.4, 2.1.2.10 | GCV3 and GCV1 and LPD1 and GCV2 | -

Subsystem: Carbon metabolism